Organism: Lodderomyces parapsilosis CDC317. Proteins placed by automatic annotation (unreviewed entries).

Other members. Genes: CPAR2_204180 (G8BFZ1)

Pathway: pyridoxal 5'-phosphate salvage (cofactor metabolism) in Lodderomyces parapsilosis CDC317.
